# Viral life cycle - HIV-1 - Noviherbaspirillum sp. UKPF54
KEGG pathway nok03250
Organism: Noviherbaspirillum sp. UKPF54 (Prokaryotes > Bacteria > Betaproteobacteria > Noviherbaspirillum)
The steps and any description are KEGG's general ones. This genome's genes are matched to them by orthology.
Class: Genetic Information Processing > Information processing in viruses

Genes:
  FAY22_09510: peptidylprolyl isomerase [K03767; EC 5.2.1.8]
